Organism: Auritidibacter NML130574, genome GCF_003185725.2 (Actinomycetota); 3 of 5 orthologous groups of one pathway present.

- XapA, Purine nucleoside phosphorylase (COG0005; EC 2.4.2.1): DCC27_RS05920 (WP_110110365.1, 291 aa)
  (1) a purine D-ribonucleoside + phosphate = a purine nucleobase + alpha-D-ribose 1-phosphate. (2) a purine 2'-deoxy-D-ribonucleoside + phosphate = a purine nucleobase + 2-deoxy-alpha-D-ribose 1-phosphate
- Apt, Adenine/guanine phosphoribosyltransferases (COG0503; EC 2.4.2.7): DCC27_RS04770 (WP_110100431.1, 177 aa)
  AMP + diphosphate = 5-phospho-alpha-D-ribose 1-diphosphate + adenine
- HptA, Hypoxanthine-guanine phosphoribosyltransferase (COG0634; EC 2.4.2.8): DCC27_RS08760 (WP_110110847.1, 183 aa)
  IMP + diphosphate = hypoxanthine + 5-phospho-alpha-D-ribose 1-diphosphate
Not found in this genome: DeoD (COG0813), Hpt1 (COG2236)

Pathway or system: Purine salvage.
